# Photosynthesis > photophosphorylation > ATP synthase complex > membrane CF0 subcomplex

Organism: Zea mays
Source: MapMan bin assignment (MapMan store resource 537)

Photosynthesis > photophosphorylation > ATP synthase complex > membrane CF0 subcomplex > subunit a (2):
atpI, grmzm5g875287

Photosynthesis > photophosphorylation > ATP synthase complex > membrane CF0 subcomplex > subunit b (1):
- atpF (ATP synthase CF0 B subunit)

Photosynthesis > photophosphorylation > ATP synthase complex > membrane CF0 subcomplex > subunit b_ (1):
- LOC100282566 (uncharacterized LOC100282566)

Photosynthesis > photophosphorylation > ATP synthase complex > membrane CF0 subcomplex > subunit c (1):
- atpH (ATP synthase CF0 C subunit)

Identifier: 1.1.9.1
Parent bin: Photosynthesis > photophosphorylation > ATP synthase complex
Child terms with annotated genes: Photosynthesis > photophosphorylation > ATP synthase complex > membrane CF0 subcomplex > subunit a (2); Photosynthesis > photophosphorylation > ATP synthase complex > membrane CF0 subcomplex > subunit b (1); Photosynthesis > photophosphorylation > ATP synthase complex > membrane CF0 subcomplex > subunit b_ (1); Photosynthesis > photophosphorylation > ATP synthase complex > membrane CF0 subcomplex > subunit c (1)
